phosphopantothenate biosynthesis I in Massilicoli timonensis
Subsystem of SRR22360836_bin.4 (ParkinsonLab/Chicken_microbiome), a genome-scale metabolic model of Massilicoli timonensis. It holds 3 reactions and 1 gene.
The model file names no subsystems; reactions are grouped by the subsystem or pathway that their identifiers have in BiGG, VMH, KEGG or MetaCyc, so a group may be only a fragment of its pathway.

reaction | equation | compartment | EC | gene rule | PMID
ATP:pantothenate 4'-phosphotransferase | ATP + Pantetheine -> H+ + ADP + Phosphopantetheine | cytosol | 2.7.1.33 | k141_34811_1482_727 | -
ATP:pantothenate 4'-phosphotransferase | ATP + N-Pantothenoylcysteine -> H+ + ADP + (R)-4'-Phosphopantothenoyl-L-cysteine | cytosol | 2.7.1.33 | k141_34811_1482_727 | -
ATP:pantothenate 4'-phosphotransferase | ATP + PAN -> H+ + ADP + 4-phosphopantothenate | cytosol | 2.7.1.33 | k141_34811_1482_727 | -